A KEGG organism pathway
Organism: Candidatus Ornithobacterium hominis (Prokaryotes > Bacteria > Bacteroidota > Ornithobacterium)
Projected from a reference pathway through KEGG orthologs, so not all of it need apply to this organism.

Reaction sequence 1:
(1) D-Glucose 1-phosphate => dTDP-glucose. dTTP + D-Glucose 1-phosphate <=> Diphosphate + dTDP-glucose (R02328, EC 2.7.7.24). Catalysed by glucose-1-phosphate thymidylyltransferase: rfbA (MSHRCOH1_08680).
(2) dTDP-glucose => dTDP-4-oxo-6-deoxy-D-glucose. dTDP-glucose <=> dTDP-4-oxo-6-deoxy-D-glucose + H2O (R06513, EC 4.2.1.46). Catalysed by dTDP-glucose 4,6-dehydratase: rfbB (MSHRCOH1_08665).
(3) dTDP-4-oxo-6-deoxy-D-glucose <=> dTDP-4-dehydro-beta-L-rhamnose (R06514, EC 5.1.3.13). Catalysed by dTDP-4-dehydrorhamnose 3,5-epimerase: rfbC (MSHRCOH1_08675).
(4) dTDP-4-dehydro-beta-L-rhamnose => dTDP-L-rhamnose. dTDP-L-rhamnose + NADP+ <=> dTDP-4-dehydro-beta-L-rhamnose + NADPH + H+ (R02777, EC 1.1.1.133). Catalysed by dTDP-4-dehydrorhamnose reductase: rfbD (MSHRCOH1_01580).

Compounds on the reference map, across all species:
D-Glucose; D-Glucose 6-phosphate; D-Glucose 1-phosphate; myo-Inositol; Streptomycin; dTDP-4-dehydro-beta-L-rhamnose; 2,4,6/3,5-Pentahydroxycyclohexanone; dTDP-glucose; Streptidine 6-phosphate; Streptomycin 6-phosphate; 1-Amino-1-deoxy-scyllo-inositol; Dihydrostreptomycin 6-phosphate; 1-Amino-1-deoxy-scyllo-inositol 4-phosphate; 1-Guanidino-1-deoxy-scyllo-inositol 4-phosphate; 1D-1-Guanidino-3-amino-1,3-dideoxy-scyllo-inositol; dTDP-L-rhamnose; dTDP-L-dihydrostreptose; 1D-myo-Inositol 3-phosphate; 1-Guanidino-1-deoxy-scyllo-inositol; 1D-1-Guanidino-1-deoxy-3-dehydro-scyllo-inositol; O-(1->4)-alpha-L-Dihydrostreptosyl-streptidine 6-phosphate; NDP-N-methyl-L-glucosamine; N1-Amidinostreptamine 6-phosphate; dTDP-4-oxo-6-deoxy-D-glucose

The pathway described above: Streptomycin biosynthesis - Candidatus Ornithobacterium hominis
KEGG pathway ohm00521
Class: Metabolism > Biosynthesis of other secondary metabolites

Streptomycin is an aminocyclitol-aminoglycoside antibiotic produced by Streptomyces griseus. Streptomycin consists of aminocyclitol (streptidine), 6-deoxyhexose (streptose), and N-methyl-L-glucosamine moieties, which are formed by independent biosynthetic pathways. All of the moieties are derived from D-glucose. The streptidine moiety is synthesized via myo-inositol, which is then oxidized at C-1 and transaminated to give scyllo-inosamine. After phosphorylation, the compound is transamidinated by arginine. The same procedure is repeated at the C-3 position. The streptose moiety is made from D-glucose via a dTDP-glucose pathway. The exact biosynthetic route for the N-methyl-L-glucosamine moiety is unknown, though the biosynthetic gene cluster have been proposed.

Modules complete in this genome:
* dTDP-L-Rha biosynthesis, Glc-1P => dTDP-L-Rha (M00793)

Related pathways:
* Polyketide sugar unit biosynthesis
